A KEGG organism pathway
Organism: Methanobacterium sp. BAmetb5 (Prokaryotes > Archaea > Methanobacteriota > Methanobacterium)
Genes are placed on KEGG's reference pathway by orthology. The organism may not use every step.

[Reactions]
- 3-Phospho-D-glycerate => 3-Phospho-D-glyceroyl phosphate. ATP + 3-Phospho-D-glycerate <=> ADP + 3-Phospho-D-glyceroyl phosphate (R01512, EC 2.7.2.3). Catalysed by phosphoglycerate kinase: pgk (CIT02_05895).
- 3-Phospho-D-glyceroyl phosphate => D-Glyceraldehyde 3-phosphate. D-Glyceraldehyde 3-phosphate + Orthophosphate + NAD+ <=> 3-Phospho-D-glyceroyl phosphate + NADH + H+ (R01061, EC 1.2.1.59). Catalysed by glyceraldehyde-3-phosphate dehydrogenase (NAD(P)+) (phosphorylating): CIT02_05215.
- 3-Phospho-D-glyceroyl phosphate => D-Glyceraldehyde 3-phosphate. D-Glyceraldehyde 3-phosphate + Orthophosphate + NADP+ <=> 3-Phospho-D-glyceroyl phosphate + NADPH + H+ (R01063, EC 1.2.1.59). Catalysed by glyceraldehyde-3-phosphate dehydrogenase (NAD(P)+) (phosphorylating): CIT02_05215.
- D-Glyceraldehyde 3-phosphate <=> Glycerone phosphate (R01015, EC 5.3.1.1). Catalysed by triosephosphate isomerase (TIM): tpiA (CIT02_05900).
- D-Ribose 5-phosphate <=> D-Ribulose 5-phosphate (R01056, EC 5.3.1.6). Catalysed by ribose 5-phosphate isomerase A: CIT02_01055.
- Oxaloacetate => (S)-Malate. (S)-Malate + NAD+ <=> Oxaloacetate + NADH + H+ (R00342, EC 1.1.1.37). Catalysed by malate dehydrogenase: CIT02_10955.

This pathway is Carbon fixation in photosynthetic organisms - Methanobacterium sp. BAmetb5.
KEGG pathway meto00710
Class: Metabolism > Energy metabolism
